L-isoleucine biosynthesis I (from threonine)

Organism: Ruegeria pomeroyi DSS-3
Source: RPOM246200Cyc 24.0 (computationally predicted pathway/genome database)

Identifier: ILEUSYN-PWY
Pathway class: L-isoleucine Biosynthesis
Part of: superpathway of branched chain amino acid biosynthesis; superpathway of L-isoleucine biosynthesis I
Linked pathways: L-threonine -> L-threonine biosynthesis
Evidence: computational

Reaction steps:
1. L-threonine <=> (Z)-2-aminobutenoate + H2O + H+ (RXN-15122)
   enzyme: hydroxyectoine utilization dehydratase EutB, encoded by SPO_RS05795
   enzyme: threonine dehydratase, encoded by SPO_RS00100, SPO_RS16925
   enzyme: serine/threonine dehydratase, encoded by SPO_RS22030, SPO_RS20565
2. (Z)-2-aminobutenoate => 2-iminobutanoate (RXN-15121; spontaneous)
   part of the overall reaction L-cystathionine + H2O => 2-oxobutanoate + L-cysteine + ammonium
   enzyme: cystathionine gamma-lyase, encoded by SPO_RS16940
3. 2-iminobutanoate + H2O + H+ => 2-oxobutanoate + ammonium (EC 3.5.99; RXN-15123; spontaneous)
   part of the overall reaction L-cystathionine + H2O => 2-oxobutanoate + L-cysteine + ammonium
   enzyme: cystathionine gamma-lyase, encoded by SPO_RS16940
   follows step 1
4. H+ + pyruvate + 2-oxobutanoate => (S)-2-aceto-2-hydroxybutanoate + CO2 (EC 2.2.1.6; ACETOOHBUTSYN-RXN)
   enzyme: acetolactate synthase 3 large subunit, encoded by SPO_RS13080
   enzyme: acetolactate synthase large subunit, encoded by SPO_RS14630
   enzyme: acetolactate synthase small subunit, encoded by SPO_RS13085
   enzyme: acetolactate synthase, encoded by SPO_RS14640, SPO_RS21945
   follows step 1
5. H+ + (S)-2-aceto-2-hydroxybutanoate + NADPH => (R)-2,3-dihydroxy-3-methylpentanoate + NADP+ (EC 1.1.1.86; ACETOOHBUTREDUCTOISOM-RXN)
   enzyme: ketol-acid reductoisomerase, encoded by SPO_RS06970
6. (R)-2,3-dihydroxy-3-methylpentanoate => (3S)-3-methyl-2-oxopentanoate + H2O (EC 4.2.1.9; DIHYDROXYMETVALDEHYDRAT-RXN)
   enzyme: dihydroxy-acid dehydratase, encoded by SPO_RS12245, SPO_RS21520, SPO_RS16780
7. L-glutamate + (3S)-3-methyl-2-oxopentanoate <=> L-isoleucine + 2-oxoglutarate (EC 2.6.1.42; BRANCHED-CHAINAMINOTRANSFERILEU-RXN)
   enzyme: branched-chain amino acid aminotransferase, encoded by SPO_RS01290

Genes (16): SPO_RS05795, SPO_RS00100, SPO_RS22030, SPO_RS20565, SPO_RS16925, SPO_RS16940, SPO_RS13080, SPO_RS14630, SPO_RS13085, SPO_RS14640, SPO_RS21945, SPO_RS06970, SPO_RS12245, SPO_RS21520, SPO_RS16780, SPO_RS01290
